EMBL GEMs Saccharopolyspora flava DSM 44771: Cell Envelope Biosynthesis
Organism: Saccharopolyspora flava DSM 44771
110 reactions and 49 genes.
The model file names no subsystems; reactions are grouped by the subsystem or pathway that their identifiers have in BiGG, VMH, KEGG or MetaCyc, so a group may be only a fragment of its pathway.

- Acetoacetyl-ACP + H+ + Nicotinamide adenine dinucleotide phosphate - reduced ⇌ (3R)-3-Hydroxyacyl-[acyl-carrier protein] + Nicotinamide adenine dinucleotide phosphate in the cytosol. 3-oxoacyl-[acyl-carrier-protein] reductase (n-C4:0) (EC 1.1.1.100), encoded by WP_093414025.1 or WP_093415992.1 or WP_093416900.1 or WP_093419714.1 or WP_093421708.1.
- (3R)-3-Hydroxyacyl-[acyl-carrier protein] → But-2-enoyl-[acyl-carrier protein] + H2O in the cytosol. 3-hydroxyacyl-[acyl-carrier-protein] dehydratase (n-C4:0) (EC 4.2.1.58), no gene assigned.
- But-2-enoyl-[acyl-carrier protein] + H+ + Nicotinamide adenine dinucleotide - reduced → Butyryl-ACP (n-C4:0ACP) + Nicotinamide adenine dinucleotide in the cytosol. Enoyl-[acyl-carrier-protein] reductase (NADH) (n-C4:0) (EC 2.3.1.-), encoded by WP_093419238.1.
- Butyryl-ACP (n-C4:0ACP) + H+ + Malonyl-[acyl-carrier protein] → 3-Oxohexanoyl-[acyl-carrier protein] + Acyl carrier protein + CO2 in the cytosol. 3-oxoacyl-[acyl-carrier-protein] synthase (n-C6:0) (EC 2.3.1.86), encoded by WP_093416990.1 or WP_093420514.1.
- 3-Oxohexanoyl-[acyl-carrier protein] + H+ + Nicotinamide adenine dinucleotide phosphate - reduced ⇌ (R)-3-Hydroxyhexanoyl-[acyl-carrier protein] + Nicotinamide adenine dinucleotide phosphate in the cytosol. 3-oxoacyl-[acyl-carrier-protein] reductase (n-C6:0) (EC 2.3.1.86), encoded by WP_093414025.1 or WP_093415992.1 or WP_093416900.1 or WP_093419714.1 or WP_093421708.1.
- (R)-3-Hydroxyhexanoyl-[acyl-carrier protein] → H2O + Trans-Hex-2-enoyl-[acyl-carrier protein] in the cytosol. 3-hydroxyacyl-[acyl-carrier-protein] dehydratase (n-C6:0) (EC 4.2.1.59), no gene assigned.
- H+ + Nicotinamide adenine dinucleotide - reduced + Trans-Hex-2-enoyl-[acyl-carrier protein] → Hexanoyl-ACP (n-C6:0ACP) + Nicotinamide adenine dinucleotide in the cytosol. Enoyl-[acyl-carrier-protein] reductase (NADH) (n-C6:0) (EC 2.3.1.-), encoded by WP_093419238.1.
- H+ + Hexanoyl-ACP (n-C6:0ACP) + Malonyl-[acyl-carrier protein] → 3-Oxooctanoyl-[acyl-carrier protein] + Acyl carrier protein + CO2 in the cytosol. 3-oxoacyl-[acyl-carrier-protein] synthase (n-C8:0) (EC 2.3.1.86), encoded by WP_093416990.1 or WP_093420514.1.
- 3-Oxooctanoyl-[acyl-carrier protein] + H+ + Nicotinamide adenine dinucleotide phosphate - reduced ⇌ (R)-3-Hydroxyoctanoyl-[acyl-carrier protein] + Nicotinamide adenine dinucleotide phosphate in the cytosol. 3-oxoacyl-[acyl-carrier-protein] reductase (n-C8:0) (EC 2.3.1.86), encoded by WP_093414025.1 or WP_093415992.1 or WP_093416900.1 or WP_093419714.1 or WP_093421708.1.
- (R)-3-Hydroxyoctanoyl-[acyl-carrier protein] → H2O + Trans-Oct-2-enoyl-[acyl-carrier protein] in the cytosol. 3-hydroxyacyl-[acyl-carrier-protein] dehydratase (n-C8:0) (EC 4.2.1.59), no gene assigned.
- H+ + Nicotinamide adenine dinucleotide - reduced + Trans-Oct-2-enoyl-[acyl-carrier protein] → Nicotinamide adenine dinucleotide + Octanoyl-ACP (n-C8:0ACP) in the cytosol. Enoyl-[acyl-carrier-protein] reductase (NADH) (n-C8:0) (EC 2.3.1.-), encoded by WP_093419238.1.
- H+ + Malonyl-[acyl-carrier protein] + Octanoyl-ACP (n-C8:0ACP) → 3-Oxodecanoyl-[acyl-carrier protein] + Acyl carrier protein + CO2 in the cytosol. 3-oxoacyl-[acyl-carrier-protein] synthase (n-C10:0) (EC 2.3.1.86), encoded by WP_093416990.1 or WP_093420514.1.
- 3-Oxodecanoyl-[acyl-carrier protein] + H+ + Nicotinamide adenine dinucleotide phosphate - reduced ⇌ (R)-3-Hydroxydecanoyl-[acyl-carrier protein] + Nicotinamide adenine dinucleotide phosphate in the cytosol. 3-oxoacyl-[acyl-carrier-protein] reductase (n-C10:0) (EC 2.3.1.86), encoded by WP_093414025.1 or WP_093415992.1 or WP_093416900.1 or WP_093419714.1 or WP_093421708.1.
- (R)-3-Hydroxydecanoyl-[acyl-carrier protein] → H2O + Trans-Dec-2-enoyl-[acyl-carrier protein] in the cytosol. 3-hydroxyacyl-[acyl-carrier-protein] dehydratase (n-C10:0) (EC 4.2.1.59), no gene assigned.
- H+ + Nicotinamide adenine dinucleotide - reduced + Trans-Dec-2-enoyl-[acyl-carrier protein] → Decanoyl-ACP (n-C10:0ACP) + Nicotinamide adenine dinucleotide in the cytosol. Enoyl-[acyl-carrier-protein] reductase (NADH) (n-C10:0) (EC 2.3.1.-), encoded by WP_093419238.1.
- Decanoyl-ACP (n-C10:0ACP) + H+ + Malonyl-[acyl-carrier protein] → 3-Oxododecanoyl-[acyl-carrier protein] + Acyl carrier protein + CO2 in the cytosol. 3-oxoacyl-[acyl-carrier-protein] synthase (n-C12:0) (EC 2.3.1.86), encoded by WP_093416990.1 or WP_093420514.1.
- 3-Oxododecanoyl-[acyl-carrier protein] + H+ + Nicotinamide adenine dinucleotide phosphate - reduced ⇌ (R)-3-Hydroxydodecanoyl-[acyl-carrier protein] + Nicotinamide adenine dinucleotide phosphate in the cytosol. 3-oxoacyl-[acyl-carrier-protein] reductase (n-C12:0) (EC 2.3.1.86), encoded by WP_093414025.1 or WP_093415992.1 or WP_093416900.1 or WP_093419714.1 or WP_093421708.1.
- (R)-3-Hydroxydodecanoyl-[acyl-carrier protein] → H2O + Trans-Dodec-2-enoyl-[acyl-carrier protein] in the cytosol. 3-hydroxyacyl-[acyl-carrier-protein] dehydratase (n-C12:0) (EC 4.2.1.59), no gene assigned.
- H+ + Nicotinamide adenine dinucleotide - reduced + Trans-Dodec-2-enoyl-[acyl-carrier protein] → Dodecanoyl-ACP (n-C12:0ACP) + Nicotinamide adenine dinucleotide in the cytosol. Enoyl-[acyl-carrier-protein] reductase (NADH) (n-C12:0) (EC 2.3.1.-), encoded by WP_093419238.1.
- Dodecanoyl-ACP (n-C12:0ACP) + H+ + Malonyl-[acyl-carrier protein] → 3-Oxotetradecanoyl-[acyl-carrier protein] + Acyl carrier protein + CO2 in the cytosol. 3-oxoacyl-[acyl-carrier-protein] synthase (n-C14:0) (EC 2.3.1.86), encoded by WP_093416990.1 or WP_093420514.1.
- 3-Oxotetradecanoyl-[acyl-carrier protein] + H+ + Nicotinamide adenine dinucleotide phosphate - reduced ⇌ (R)-3-Hydroxytetradecanoyl-[acyl-carrier protein] + Nicotinamide adenine dinucleotide phosphate in the cytosol. 3-oxoacyl-[acyl-carrier-protein] reductase (n-C14:0) (EC 2.3.1.86), encoded by WP_093414025.1 or WP_093415992.1 or WP_093416900.1 or WP_093419714.1 or WP_093421708.1.
- (R)-3-Hydroxytetradecanoyl-[acyl-carrier protein] → H2O + Trans-Tetradec-2-enoyl-[acyl-carrier protein] in the cytosol. 3-hydroxyacyl-[acyl-carrier-protein] dehydratase (n-C14:0) (EC 4.2.1.59), no gene assigned.
- H+ + Nicotinamide adenine dinucleotide - reduced + Trans-Tetradec-2-enoyl-[acyl-carrier protein] → Myristoyl-ACP (n-C14:0ACP) + Nicotinamide adenine dinucleotide in the cytosol. Enoyl-[acyl-carrier-protein] reductase (NADH) (n-C14:0) (EC 2.3.1.-), encoded by WP_093419238.1.
- H+ + Malonyl-[acyl-carrier protein] + Myristoyl-ACP (n-C14:0ACP) → 3-Oxohexadecanoyl-[acyl-carrier protein] + Acyl carrier protein + CO2 in the cytosol. 3-oxoacyl-[acyl-carrier-protein] synthase (n-C16:0) (EC 2.3.1.86), encoded by WP_093416990.1 or WP_093420514.1.
- 3-Oxohexadecanoyl-[acyl-carrier protein] + H+ + Nicotinamide adenine dinucleotide phosphate - reduced ⇌ R-3-hydroxypalmitoyl-[acyl-carrier protein] + Nicotinamide adenine dinucleotide phosphate in the cytosol. 3-oxoacyl-[acyl-carrier-protein] reductase (n-C16:0) (EC 2.3.1.86), encoded by WP_093414025.1 or WP_093415992.1 or WP_093416900.1 or WP_093419714.1 or WP_093421708.1.
- R-3-hydroxypalmitoyl-[acyl-carrier protein] → H2O + Trans-Hexadec-2-enoyl-[acyl-carrier protein] in the cytosol. 3-hydroxyacyl-[acyl-carrier-protein] dehydratase (n-C16:0) (EC 4.2.1.59), no gene assigned.
- H+ + Nicotinamide adenine dinucleotide - reduced + Trans-Hexadec-2-enoyl-[acyl-carrier protein] → Nicotinamide adenine dinucleotide + Palmitoyl-ACP (n-C16:0ACP) in the cytosol. Enoyl-[acyl-carrier-protein] reductase (NADH) (n-C16:0) (EC 1.3.1.9), encoded by WP_093419238.1.
- H+ + Malonyl-[acyl-carrier protein] + Palmitoyl-ACP (n-C16:0ACP) → 3-Oxooctadecanoyl-[acyl-carrier protein] + Acyl carrier protein + CO2 in the cytosol. 3-oxoacyl-[acyl-carrier-protein] synthase (n-C18:0) (EC 2.3.1.41), encoded by WP_093416990.1 or WP_093420514.1.
- 3-Oxooctadecanoyl-[acyl-carrier protein] + H+ + Nicotinamide adenine dinucleotide phosphate - reduced ⇌ (R)-3-Hydroxyoctadecanoyl-[acyl-carrier protein] + Nicotinamide adenine dinucleotide phosphate in the cytosol. 3-oxoacyl-[acyl-carrier-protein] reductase (n-C18:0) (EC 1.1.1.100), encoded by WP_093414025.1 or WP_093415992.1 or WP_093416900.1 or WP_093419714.1 or WP_093421708.1.
- (R)-3-Hydroxyoctadecanoyl-[acyl-carrier protein] → H2O + Trans-octadec-2-enoyl-[acyl-carrier protein] in the cytosol. 3-hydroxyacyl-[acyl-carrier-protein] dehydratase (n-C18:0) (EC 4.2.1.61), no gene assigned.
- H+ + Nicotinamide adenine dinucleotide - reduced + Trans-octadec-2-enoyl-[acyl-carrier protein] → Nicotinamide adenine dinucleotide + Octadecanoyl-ACP (n-C18:0ACP) in the cytosol. Enoyl-[acyl-carrier-protein] reductase (NADH) (n-C18:0) (EC 1.3.1.9), encoded by WP_093419238.1.
- Acyl carrier protein + ATP + Tetradecanoate (n-C14:0) → AMP + Myristoyl-ACP (n-C14:0ACP) + Diphosphate in the cytosol. Acyl-[acyl-carrier-protein] synthetase (n-C14:0) (EC 6.2.1.20), encoded by WP_093413705.1 or WP_093414547.1 or WP_093416174.1.
- Acyl carrier protein + ATP + Tetradecenoate (n-C14:1) → AMP + Diphosphate + Cis-tetradec-7-enoyl-[acyl-carrier protein] (n-C14:1) in the cytosol. Acyl-[acyl-carrier-protein] synthetase  (n-C14:1) (EC 6.2.1.20), encoded by WP_093413705.1 or WP_093414547.1 or WP_093416174.1.
- H+ + Malonyl-[acyl-carrier protein] + Cis-tetradec-7-enoyl-[acyl-carrier protein] (n-C14:1) → 3-oxo-cis-palm-9-eoyl-[acyl-carrier protein] + Acyl carrier protein + CO2 in the cytosol. 3-oxoacyl-[acyl-carrier-protein] synthase (n-C16:1) (EC 2.3.1.41), encoded by WP_093416990.1 or WP_093420514.1.
- 3-oxo-cis-palm-9-eoyl-[acyl-carrier protein] + H+ + Nicotinamide adenine dinucleotide phosphate - reduced → (R)-3-hydroxy-cis-palm-9-eoyl-[acyl-carrier protein] + Nicotinamide adenine dinucleotide phosphate in the cytosol. 3-oxoacyl-[acyl-carrier-protein] reductase (n-C16:1) (EC 1.1.1.100), encoded by WP_093414025.1 or WP_093415992.1 or WP_093416900.1 or WP_093419714.1 or WP_093421708.1.
- (R)-3-hydroxy-cis-palm-9-eoyl-[acyl-carrier protein] → H2O + Trans-3-cis-9-palmitoleoyl-[acyl-carrier protein] in the cytosol. 3-hydroxyacyl-[acyl-carrier-protein] dehydratase (n-C16:1) (EC 4.2.1.61), no gene assigned.
- H+ + Nicotinamide adenine dinucleotide - reduced + Trans-3-cis-9-palmitoleoyl-[acyl-carrier protein] → Cis-hexadec-9-enoyl-[acyl-carrier protein] (n-C16:1) + Nicotinamide adenine dinucleotide in the cytosol. Enoyl-[acyl-carrier-protein] reductase (NADH) (n-C16:1) (EC 1.3.1.9), encoded by WP_093419238.1.
- H+ + Cis-hexadec-9-enoyl-[acyl-carrier protein] (n-C16:1) + Malonyl-[acyl-carrier protein] → 3-oxo-cis-vacc-11-enoyl-[acyl-carrier protein] + Acyl carrier protein + CO2 in the cytosol. 3-oxoacyl-[acyl-carrier-protein] synthase (n-C18:1) (EC 2.3.1.179), encoded by WP_093416990.1 or WP_093420514.1.
- 3-oxo-cis-vacc-11-enoyl-[acyl-carrier protein] + H+ + Nicotinamide adenine dinucleotide phosphate - reduced → (R)-3-hydroxy-cis-vacc-11-enoyl-[acyl-carrier protein] + Nicotinamide adenine dinucleotide phosphate in the cytosol. 3-oxoacyl-[acyl-carrier-protein] reductase (n-C18:1) (EC 1.1.1.100), encoded by WP_093414025.1 or WP_093415992.1 or WP_093416900.1 or WP_093419714.1 or WP_093421708.1.
- (R)-3-hydroxy-cis-vacc-11-enoyl-[acyl-carrier protein] → H2O + Trans-3-cis-11-vacceoyl-[acyl-carrier protein] in the cytosol. 3-hydroxyacyl-[acyl-carrier-protein] dehydratase (n-C18:1) (EC 4.2.1.61), no gene assigned.
- H+ + Nicotinamide adenine dinucleotide - reduced + Trans-3-cis-11-vacceoyl-[acyl-carrier protein] → Nicotinamide adenine dinucleotide + Cis-octadec-11-enoyl-[acyl-carrier protein] (n-C18:1) in the cytosol. Enoyl-[acyl-carrier-protein] reductase (NADH) (n-C18:1) (EC 1.3.1.9), encoded by WP_093419238.1.
- Acyl carrier protein + ATP + Hexadecanoate (n-C16:0) → AMP + Palmitoyl-ACP (n-C16:0ACP) + Diphosphate in the cytosol. Acyl-[acyl-carrier-protein] synthetase  (n-C16:0) (EC 6.2.1.20), encoded by WP_093413705.1 or WP_093414547.1 or WP_093416174.1.
- Acyl carrier protein + ATP + Hexadecenoate (n-C16:1) → AMP + Cis-hexadec-9-enoyl-[acyl-carrier protein] (n-C16:1) + Diphosphate in the cytosol. Acyl-[acyl-carrier-protein] synthetase  (n-C16:1), encoded by WP_093413705.1 or WP_093414547.1 or WP_093416174.1.
- Acyl carrier protein + ATP + Octadecenoate (n-C18:1) → AMP + Cis-octadec-11-enoyl-[acyl-carrier protein] (n-C18:1) + Diphosphate in the cytosol. Acyl-[acyl-carrier-protein] synthetase  (n-C18:1), encoded by WP_093413705.1 or WP_093414547.1 or WP_093416174.1.
- Acyl carrier protein + ATP + Octadecanoate (n-C18:0) → AMP + Octadecanoyl-ACP (n-C18:0ACP) + Diphosphate in the cytosol. Acyl-[acyl-carrier-protein] synthetase  (n-C18:0) (EC 6.2.1.20), encoded by WP_093413705.1 or WP_093416174.1.
- Acyl carrier protein + ATP + Dodecanoate (n-C12:0) → AMP + Dodecanoyl-ACP (n-C12:0ACP) + Diphosphate in the cytosol. Acyl-[acyl-carrier-protein] synthetase  (n-C12:0) (EC 6.2.1.), encoded by WP_093413705.1 or WP_093416174.1.
- Acyl carrier protein + ATP + Decanoate (n-C10:0) → AMP + Decanoyl-ACP (n-C10:0ACP) + Diphosphate in the cytosol. Acyl-[acyl-carrier-protein] synthetase  (n-C10:0) (EC 6.2.1.20), encoded by WP_093413705.1 or WP_093416174.1.
- Acyl carrier protein + ATP + Octanoate (n-C8:0) → AMP + Octanoyl-ACP (n-C8:0ACP) + Diphosphate in the cytosol. Acyl-[acyl-carrier-protein] synthetase  (n-C8:0) (EC 6.2.1.), encoded by WP_093413705.1 or WP_093416174.1.
- Trans-Dec-2-enoyl-[acyl-carrier protein] ⇌ Cis-dec-3-enoyl-[acyl-carrier protein] (n-C10:1) in the cytosol. Trans-2-decenoyl-ACP isomerase, no gene assigned.
- Cis-dec-3-enoyl-[acyl-carrier protein] (n-C10:1) + H+ + Malonyl-[acyl-carrier protein] → 3-oxo-cis-dodec-5-enoyl-[acyl-carrier protein] + Acyl carrier protein + CO2 in the cytosol. 3-oxoacyl-[acyl-carrier-protein] synthase (n-C12:1) (EC 2.3.1.41), encoded by WP_093416990.1 or WP_093420514.1.
- 3-oxo-cis-dodec-5-enoyl-[acyl-carrier protein] + H+ + Nicotinamide adenine dinucleotide phosphate - reduced → (R)-3-hydroxy-cis-dodec-5-enoyl-[acyl-carrier protein] + Nicotinamide adenine dinucleotide phosphate in the cytosol. 3-oxoacyl-[acyl-carrier-protein] reductase (n-C12:1) (EC 1.1.1.100), encoded by WP_093414025.1 or WP_093415992.1 or WP_093416900.1 or WP_093419714.1 or WP_093421708.1.
- (R)-3-hydroxy-cis-dodec-5-enoyl-[acyl-carrier protein] → H2O + Trans-3-cis-5-dodecenoyl-[acyl-carrier protein] in the cytosol. 3-hydroxyacyl-[acyl-carrier-protein] dehydratase (n-C12:1) (EC 4.2.1.61), no gene assigned.
- H+ + Nicotinamide adenine dinucleotide - reduced + Trans-3-cis-5-dodecenoyl-[acyl-carrier protein] → Cis-dodec-5-enoyl-[acyl-carrier protein] (n-C12:1) + Nicotinamide adenine dinucleotide in the cytosol. Enoyl-[acyl-carrier-protein] reductase (NADH) (n-C12:1) (EC 1.3.1.9), encoded by WP_093419238.1.
- Cis-dodec-5-enoyl-[acyl-carrier protein] (n-C12:1) + H+ + Malonyl-[acyl-carrier protein] → 3-oxo-cis-myristol-7-eoyl-[acyl-carrier protein] + Acyl carrier protein + CO2 in the cytosol. 3-oxoacyl-[acyl-carrier-protein] synthase (n-C14:1) (EC 2.3.1.41), encoded by WP_093416990.1 or WP_093420514.1.
- 3-oxo-cis-myristol-7-eoyl-[acyl-carrier protein] + H+ + Nicotinamide adenine dinucleotide phosphate - reduced → (R)-3-hydroxy-cis-myristol-7-eoyl-[acyl-carrier protein] + Nicotinamide adenine dinucleotide phosphate in the cytosol. 3-oxoacyl-[acyl-carrier-protein] reductase (n-C14:1) (EC 1.1.1.100), encoded by WP_093414025.1 or WP_093415992.1 or WP_093416900.1 or WP_093419714.1 or WP_093421708.1.
- (R)-3-hydroxy-cis-myristol-7-eoyl-[acyl-carrier protein] → H2O + Trans-3-cis-7-myristoleoyl-[acyl-carrier protein] in the cytosol. 3-hydroxyacyl-[acyl-carrier-protein] dehydratase (n-C14:1) (EC 4.2.1.61), no gene assigned.
- H+ + Nicotinamide adenine dinucleotide - reduced + Trans-3-cis-7-myristoleoyl-[acyl-carrier protein] → Nicotinamide adenine dinucleotide + Cis-tetradec-7-enoyl-[acyl-carrier protein] (n-C14:1) in the cytosol. Enoyl-[acyl-carrier-protein] reductase (NADH) (n-C14:1) (EC 1.3.1.9), encoded by WP_093419238.1.
- 2 D-Alanine + ATP ⇌ ADP + D-Alanyl-D-alanine + H+ + Phosphate in the cytosol. D-alanine-D-alanine ligase (reversible) (EC 6.3.2.4), encoded by WP_093414597.1 or WP_093419596.1.
- D-Alanyl-D-alanine + ATP + UDP-N-acetylmuramoyl-L-alanyl-D-gamma-glutamyl-meso-2,6-diaminopimelate → ADP + H+ + Phosphate + UDP-N-acetylmuramoyl-L-alanyl-D-glutamyl-meso-2,6-diaminopimeloyl-D-alanyl-D-alanine in the cytosol. UDP-N-acetylmuramoyl-L-alanyl-D-glutamyl-meso-2,6-diaminopimeloyl-D-alanyl-D-alanine synthetase (EC 6.3.2.10), encoded by WP_093413168.1.
- Undecaprenyl phosphate + UDP-N-acetylmuramoyl-L-alanyl-D-glutamyl-meso-2,6-diaminopimeloyl-D-alanyl-D-alanine → Undecaprenyl-diphospho-N-acetylmuramoyl-L-alanyl-D-glutamyl-meso-2,6-diaminopimeloyl-D-alanyl-D-alanine + UMP in the cytosol. Phospho-N-acetylmuramoyl-pentapeptide-transferase (meso-2,6-diaminopimelate) (EC 2.7.8.13), encoded by WP_093413166.1.
- UDP-N-acetyl-D-glucosamine + Undecaprenyl-diphospho-N-acetylmuramoyl-L-alanyl-D-glutamyl-meso-2,6-diaminopimeloyl-D-alanyl-D-alanine → H+ + Undecaprenyl-diphospho-N-acetylmuramoyl-(N-acetylglucosamine)-L-ala-D-glu-meso-2,6-diaminopimeloyl-D-ala-D-ala + UDP in the cytosol. UDP-N-acetylglucosamine-N-acetylmuramyl-(pentapeptide)pyrophosphoryl-undecaprenol N-acetylglucosamine transferase (EC 2.4.1.227), encoded by WP_093414541.1.
- ATP [cytosol] + Coenzyme A [cytosol] + Decanoate (n-C10:0) [periplasm] + H+ [periplasm] → AMP [cytosol] + Decanoyl-CoA (n-C10:0CoA) [cytosol] + H+ [cytosol] + Diphosphate [cytosol]. Fatty-acid-CoA ligase (decanoate transport via vectoral Co-A coupling), encoded by WP_093413705.1 or WP_093416941.1 or WP_093417004.1 or WP_093418102.1 or WP_093418434.1 or WP_093420414.1 or WP_093421595.1 or WP_093422257.1 or WP_093422590.1.
- Decanoyl-CoA (n-C10:0CoA) + H2O → Coenzyme A + Decanoate (n-C10:0) + H+ in the cytosol. Fatty-acid-CoA thioesterase (decanoate) (EC 3.1.2.2), encoded by WP_093413063.1.
- ATP [cytosol] + Coenzyme A [cytosol] + Dodecanoate (n-C12:0) [periplasm] + H+ [periplasm] → AMP [cytosol] + Dodecanoyl-CoA (n-C12:0CoA) [cytosol] + H+ [cytosol] + Diphosphate [cytosol]. Fatty-acid-CoA ligase (dodecanoate transport via vectoral Co-A coupling), encoded by WP_093413705.1 or WP_093416941.1 or WP_093417004.1 or WP_093418102.1 or WP_093418434.1 or WP_093420414.1 or WP_093421595.1 or WP_093422257.1 or WP_093422590.1.
- Dodecanoyl-CoA (n-C12:0CoA) + H2O → Coenzyme A + Dodecanoate (n-C12:0) + H+ in the cytosol. Fatty-acid-CoA thioesterase (dodecanoate) (EC 3.1.2.2), encoded by WP_093413063.1.
- ATP [cytosol] + Coenzyme A [cytosol] + H+ [periplasm] + Tetradecanoate (n-C14:0) [periplasm] → AMP [cytosol] + H+ [cytosol] + Diphosphate [cytosol] + Tetradecanoyl-CoA (n-C14:0CoA) [cytosol]. Fatty-acid-CoA ligase (tetradecanoate transport via vectoral Co-A coupling), encoded by WP_093413705.1 or WP_093416941.1 or WP_093417004.1 or WP_093418102.1 or WP_093418434.1 or WP_093420414.1 or WP_093421595.1 or WP_093422257.1 or WP_093422590.1.
- H2O + Tetradecanoyl-CoA (n-C14:0CoA) → Coenzyme A + H+ + Tetradecanoate (n-C14:0) in the cytosol. Fatty-acid-CoA thioesterase (tetradecanoate) (EC 3.1.2.2), encoded by WP_093413063.1.
- ATP [cytosol] + Coenzyme A [cytosol] + H+ [periplasm] + Tetradecenoate (n-C14:1) [periplasm] → AMP [cytosol] + H+ [cytosol] + Diphosphate [cytosol] + Tetradecenoyl-CoA (n-C14:1CoA) [cytosol]. Fatty-acid-CoA ligase (tetradecenoate transport via vectoral Co-A coupling), encoded by WP_093413705.1 or WP_093416941.1 or WP_093417004.1 or WP_093418102.1 or WP_093418434.1 or WP_093420414.1 or WP_093421595.1 or WP_093422257.1 or WP_093422590.1.
- H2O + Tetradecenoyl-CoA (n-C14:1CoA) → Coenzyme A + H+ + Tetradecenoate (n-C14:1) in the cytosol. Fatty-acid-CoA thioesterase (tetradecenoate), encoded by WP_093413063.1.
- ATP [cytosol] + Coenzyme A [cytosol] + H+ [periplasm] + Hexadecanoate (n-C16:0) [periplasm] → AMP [cytosol] + H+ [cytosol] + Palmitoyl-CoA (n-C16:0CoA) [cytosol] + Diphosphate [cytosol]. Fatty-acid-CoA ligase (hexadecanoate transport via vectoral Co-A coupling), encoded by WP_093413705.1 or WP_093416941.1 or WP_093417004.1 or WP_093418102.1 or WP_093418434.1 or WP_093420414.1 or WP_093421595.1 or WP_093422257.1 or WP_093422590.1.
- H2O + Palmitoyl-CoA (n-C16:0CoA) → Coenzyme A + H+ + Hexadecanoate (n-C16:0) in the cytosol. Fatty-acid-CoA thioesterase (hexadecanoate) (EC 3.1.2.22), encoded by WP_093413063.1.
- ATP [cytosol] + Coenzyme A [cytosol] + H+ [periplasm] + Hexadecenoate (n-C16:1) [periplasm] → AMP [cytosol] + H+ [cytosol] + Hexadecenoyl-CoA (n-C16:1CoA) [cytosol] + Diphosphate [cytosol]. Fatty-acid-CoA ligase (hexadecenoate transport via vectoral Co-A coupling), encoded by WP_093413705.1 or WP_093416941.1 or WP_093417004.1 or WP_093418102.1 or WP_093418434.1 or WP_093420414.1 or WP_093421595.1 or WP_093422257.1 or WP_093422590.1.
- H2O + Hexadecenoyl-CoA (n-C16:1CoA) → Coenzyme A + H+ + Hexadecenoate (n-C16:1) in the cytosol. Fatty-acid-CoA thioesterase (hexadecenoate), encoded by WP_093413063.1.
- ATP [cytosol] + Coenzyme A [cytosol] + H+ [periplasm] + Octadecanoate (n-C18:0) [periplasm] → AMP [cytosol] + H+ [cytosol] + Diphosphate [cytosol] + Stearoyl-CoA (n-C18:0CoA) [cytosol]. Fatty-acid-CoA ligase (octadecanoate transport via vectoral Co-A coupling), encoded by WP_093413705.1 or WP_093416941.1 or WP_093417004.1 or WP_093418102.1 or WP_093418434.1 or WP_093420414.1 or WP_093421595.1 or WP_093422257.1 or WP_093422590.1.
- H2O + Stearoyl-CoA (n-C18:0CoA) → Coenzyme A + H+ + Octadecanoate (n-C18:0) in the cytosol. Fatty-acid-CoA thioesterase (octadecanoate) (EC 3.1.2.2), encoded by WP_093413063.1.
- ATP [cytosol] + Coenzyme A [cytosol] + H+ [periplasm] + Octadecenoate (n-C18:1) [periplasm] → AMP [cytosol] + H+ [cytosol] + Octadecenoyl-CoA (n-C18:1CoA) [cytosol] + Diphosphate [cytosol]. Fatty-acid-CoA ligase (octadecenoate transport via vectoral Co-A coupling), encoded by WP_093413705.1 or WP_093416941.1 or WP_093417004.1 or WP_093418102.1 or WP_093418434.1 or WP_093420414.1 or WP_093421595.1 or WP_093422257.1 or WP_093422590.1.
- H2O + Octadecenoyl-CoA (n-C18:1CoA) → Coenzyme A + H+ + Octadecenoate (n-C18:1) in the cytosol. Fatty-acid-CoA thioesterase (octadecenoate), encoded by WP_093413063.1.
- ATP [cytosol] + Coenzyme A [cytosol] + H+ [periplasm] + Hexanoate (n-C6:0) [periplasm] → AMP [cytosol] + H+ [cytosol] + Hexanoyl-CoA (n-C6:0CoA) [cytosol] + Diphosphate [cytosol]. Fatty-acid-CoA ligase (hexanoate transport via vectoral Co-A coupling), encoded by WP_093413705.1 or WP_093416941.1 or WP_093417004.1 or WP_093418102.1 or WP_093418434.1 or WP_093420414.1 or WP_093421595.1 or WP_093422257.1 or WP_093422590.1.
- H2O + Hexanoyl-CoA (n-C6:0CoA) → Coenzyme A + H+ + Hexanoate (n-C6:0) in the cytosol. Fatty-acid-CoA thioesterase (hexanoate), encoded by WP_093413063.1.
- ATP [cytosol] + Coenzyme A [cytosol] + H+ [periplasm] + Octanoate (n-C8:0) [periplasm] → AMP [cytosol] + H+ [cytosol] + Octanoyl-CoA (n-C8:0CoA) [cytosol] + Diphosphate [cytosol]. Fatty-acid-CoA ligase (octanoate transport via vectoral Co-A coupling), encoded by WP_093413705.1 or WP_093416941.1 or WP_093417004.1 or WP_093418102.1 or WP_093418434.1 or WP_093420414.1 or WP_093421595.1 or WP_093422257.1 or WP_093422590.1.
- H2O + Octanoyl-CoA (n-C8:0CoA) → Coenzyme A + H+ + Octanoate (n-C8:0) in the cytosol. Fatty-acid-CoA thioesterase (octanoate), encoded by WP_093413063.1.
- Acetyl-CoA + D-Glucosamine 1-phosphate → N-Acetyl-D-glucosamine 1-phosphate + Coenzyme A + H+ in the cytosol. Glucosamine-1-phosphate N-acetyltransferase (EC 2.3.1.157), encoded by WP_093415204.1.
- N-Acetyl-D-glucosamine 1-phosphate + H+ + UTP → Diphosphate + UDP-N-acetyl-D-glucosamine in the cytosol. UDP-N-acetylglucosamine diphosphorylase (EC 2.7.7.23), encoded by WP_093415204.1.
- Phosphoenolpyruvate + UDP-N-acetyl-D-glucosamine → Phosphate + UDP-N-acetyl-3-O-(1-carboxyvinyl)-D-glucosamine in the cytosol. UDP-N-acetylglucosamine 1-carboxyvinyltransferase (EC 2.5.1.7), encoded by WP_093414612.1.
- H+ + Nicotinamide adenine dinucleotide phosphate - reduced + UDP-N-acetyl-3-O-(1-carboxyvinyl)-D-glucosamine → Nicotinamide adenine dinucleotide phosphate + UDP-N-acetylmuramate in the cytosol. UDP-N-acetylenolpyruvoylglucosamine reductase (EC 1.3.1.98), encoded by WP_093414375.1.
- L-Alanine + ATP + UDP-N-acetylmuramate → ADP + H+ + Phosphate + UDP-N-acetylmuramoyl-L-alanine in the cytosol. UDP-N-acetylmuramoyl-L-alanine synthetase (EC 6.3.2.8), encoded by WP_093413163.1.
- ATP + D-Glutamate + UDP-N-acetylmuramoyl-L-alanine → ADP + H+ + Phosphate + UDP-N-acetylmuramoyl-L-alanyl-D-glutamate in the cytosol. UDP-N-acetylmuramoyl-L-alanyl-D-glutamate synthetase (EC 6.3.2.9), encoded by WP_093413165.1.
- Meso-2,6-Diaminoheptanedioate + ATP + UDP-N-acetylmuramoyl-L-alanyl-D-glutamate → ADP + H+ + Phosphate + UDP-N-acetylmuramoyl-L-alanyl-D-gamma-glutamyl-meso-2,6-diaminopimelate in the cytosol. UDP-N-acetylmuramoyl-L-alanyl-D-glutamyl-meso-2,6-diaminopimelate synthetase (EC 6.3.2.13), encoded by WP_093413170.1 or WP_093419099.1.
- CTP + D-Glucose 1-phosphate + H+ ⇌ Diphosphate + CDP-glucose in the cytosol. Alpha-D-glucose cytidylyltransferase (EC 2.7.7.33), no gene assigned.
- CDP-glucose → H2O + CDP-4-dehydro-6-deoxy-D-glucose in the cytosol. CDP glucose 4 6 dehydratase (EC 4.2.1.45), no gene assigned.
- H+ + Nicotinamide adenine dinucleotide - reduced + CDP-4-dehydro-6-deoxy-D-glucose → H2O + Nicotinamide adenine dinucleotide + CDP-4-dehydro-3-6-dideoxy-D-glucose in the cytosol. CDP 4 dehydro 6 deoxyglucose reductase, no gene assigned.
- H+ + Nicotinamide adenine dinucleotide - reduced + CDP-4-dehydro-3-6-dideoxy-D-glucose → Nicotinamide adenine dinucleotide + CDP-abequose in the cytosol. CDP abequose synthase, no gene assigned.
- CDP-abequose + Undecaprenyl diphosphate galactose-rhamnose-mannose → CDP + H+ + Undecaprenyl diphosphate galactose-rhamnose-mannose-abequose in the cytosol. Abequosyl transferase, no gene assigned.
- Acetyl-CoA + Undecaprenyl diphosphate galactose-rhamnose-mannose-abequose → Coenzyme A + Undecaprenyl diphosphate galactose-rhamnose-mannose-abequose-acetyl in the cytosol. O-antigen Acetyl-Transferase, no gene assigned.
- DTTP + D-Glucose 1-phosphate + H+ → DTDPglucose + Diphosphate in the cytosol. Glucose-1-phosphate thymidylyltransferase (EC 2.7.7.24), encoded by WP_093414260.1.
- DTDPglucose → DTDP-4-dehydro-6-deoxy-D-glucose + H2O in the cytosol. DTDPglucose 4,6-dehydratase (EC 4.2.1.46), encoded by WP_093413811.1 or WP_093421895.1 or WP_093423056.1.
- DTDP-4-dehydro-6-deoxy-D-glucose → DTDP-4-dehydro-6-deoxy-L-mannose in the cytosol. DTDP-4-dehydrorhamnose 3,5-epimerase (EC 5.1.3.13), encoded by WP_093413745.1.
- DTDP-4-dehydro-6-deoxy-L-mannose + H+ + Nicotinamide adenine dinucleotide phosphate - reduced → DTDP-L-rhamnose + Nicotinamide adenine dinucleotide phosphate in the cytosol. DTDP-4-dehydrorhamnose reductase (EC 1.1.1.133), encoded by WP_093413810.1.
- DTDP-L-rhamnose + Undecaprenyl diphosphate galactose → DTDP + H+ + Undecaprenyl diphosphate galactose-rhamnose in the cytosol. Rhamnosyl transferase, no gene assigned.
- GDP-D-mannose + Undecaprenyl diphosphate galactose-rhamnose → GDP + H+ + Undecaprenyl diphosphate galactose-rhamnose-mannose in the cytosol. Mannosyl transferase, no gene assigned.
- D-Glucose 1-phosphate + H+ + UTP → Diphosphate + UDPglucose in the cytosol. UTP-glucose-1-phosphate uridylyltransferase (irreversible) (EC 2.7.7.9), encoded by WP_093415248.1.
- H2O + 2 Nicotinamide adenine dinucleotide + UDPglucose → 3 H+ + 2 Nicotinamide adenine dinucleotide - reduced + UDP-D-glucuronate in the cytosol. UDPglucose 6-dehydrogenase (EC 1.1.1.22), encoded by WP_093416807.1 or WP_093419474.1.
- D-Fructose 6-phosphate + L-Glutamine → D-Glucosamine 6-phosphate + L-Glutamate in the cytosol. Glutamine-fructose-6-phosphate transaminase (EC 2.6.1.16), encoded by WP_093414109.1 or WP_093415501.1.
- D-Glucosamine 1-phosphate ⇌ D-Glucosamine 6-phosphate in the cytosol. Phosphoglucosamine mutase (EC 5.4.2.10), no gene assigned.
- D-Glutamate ⇌ L-Glutamate in the cytosol. Glutamate racemase (EC 5.1.1.3), encoded by WP_093414814.1.
- GDP + H+ + D-Mannose 1-phosphate → GDP-D-mannose + Phosphate in the cytosol. Mannose-1-phosphate guanylyltransferase (GDP) (EC 2.7.7.22), encoded by WP_093413790.1.
- GDP-D-mannose + H2O → GDP + H+ + D-Mannose in the cytosol. GDP-mannose mannosyl hydrolase, encoded by WP_093415032.1.
- H2O + 1D-myo-Inositol 1-phosphate → Myo-Inositol + Phosphate in the cytosol. Myo-inositol 1-phosphatase (EC 3.1.3.25), encoded by WP_093414303.1 or WP_093416521.1.
- H2O + Undecaprenyl diphosphate → H+ + Phosphate + Undecaprenyl phosphate in the cytosol. Undecaprenyl-diphosphatase, encoded by WP_093419080.1.
- 2 H+ + Undecaprenyl phosphate + UDPgalactose → UMP + Undecaprenyl diphosphate galactose in the cytosol. Undecaprenol-phosphate galactosephosphotransferase, no gene assigned.